# Cell wall organisation > cell wall proteins > expansin activities > alpha-class expansin

Organism: Calamus simplicifolius
Source: MapMan bin assignment (PLAZA 5.0)

Genes assigned to this bin (28):
CALSI_Maker00022365, CALSI_Maker00031679, CALSI_Maker00002229, CALSI_Maker00011738, CALSI_Maker00010993, CALSI_Maker00015573, CALSI_Maker00000300, CALSI_Maker00011383, CALSI_Maker00028089, CALSI_Maker00023370, CALSI_Maker00039291, CALSI_Maker00005331, CALSI_Maker00008185, CALSI_Maker00016561, CALSI_Maker00048913, CALSI_Maker00005087, CALSI_Maker00007981, CALSI_Maker00001158, CALSI_Maker00037802, CALSI_Maker00037114, CALSI_Maker00043915, CALSI_Maker00014860, CALSI_Maker00024774, CALSI_Maker00029721, CALSI_Maker00042700,
CALSI_Maker00008888, CALSI_Maker00027501, CALSI_Maker00027748

Identifier: 21.4.2.1
Parent bin: Cell wall organisation > cell wall proteins > expansin activities
